Vitamins and Cofactor Biosynthesis in Marinilabilia salmonicolor JCM 21150
Subsystem of EMBL GEMs Marinilabilia salmonicolor JCM 21150, a genome-scale metabolic model of Marinilabilia salmonicolor JCM 21150. It holds 8 reactions and 6 genes.
The model file names no subsystems; reactions are grouped by the subsystem or pathway that their identifiers have in BiGG, VMH, KEGG or MetaCyc, so a group may be only a fragment of its pathway.

- CoA + H2O => 2 H+ + Pantetheine 4'-phosphate + Adenosine 3',5'-bisphosphate in the cytosol. Acyl Carrier Protein Synthase (EC 3.6.1.-), encoded by WP_081485184.1.
- 2 S-Adenosyl-L-methionine + Coproporphyrinogen III + 2 NADPH + 2 Ferredoxin (oxidized form 4:2) => 2 CO2 + 2 5'-Deoxyadenosine + 2 H+ + 2 L-Methionine + 2 NADP+ + Protoporphyrinogen IX + 2 Ferredoxin (reduced form 4:2) in the cytosol. Oxygen Independent coproporphyrinogen-III oxidase, encoded by WP_025006670.1.
- 3 Menaquinone 8 + Protoporphyrinogen IX => 3 Menaquinol 8 + Protoporphyrin in the cytosol. Protoporphyrinogen oxidase (anaerobic, menaquinone), encoded by WP_010665401.1.
- 3 FAD + Protoporphyrinogen IX => 3 FADH2 + Protoporphyrin in the cytosol. Protoporphyrinogen oxidase (anaerobic, FAD), encoded by WP_010661905.1.
- 4-Amino-5-hydroxymethyl-2-methylpyrimidine + CTP => 4-Amino-2-methyl-5-phosphomethylpyrimidine + CDP + H+ in the cytosol. Hydroxymethylpyrimidine kinase (CTP), encoded by WP_036163774.1.
- 4-Amino-5-hydroxymethyl-2-methylpyrimidine + UTP => 4-Amino-2-methyl-5-phosphomethylpyrimidine + H+ + UDP in the cytosol. Hydroxymethylpyrimidine kinase (UTP), encoded by WP_036163774.1.
- 4-Amino-5-hydroxymethyl-2-methylpyrimidine + GTP => 4-Amino-2-methyl-5-phosphomethylpyrimidine + GDP + H+ in the cytosol. Hydroxymethylpyrimidine kinase (GTP), encoded by WP_036163774.1.
- D-4'-Phosphopantothenate + CTP + L-Cysteine => N-((R)-4-Phosphopantothenoyl)-L-cysteine + CDP + H+ + Phosphate in the cytosol. Phosphopantothenate-cysteine ligase (EC 6.3.2.5), encoded by WP_010662474.1.